Asparagine biosynthesis in Meiothermus ruber DSM 1279

Genome GCF_000024425.1 (Deinococcota); 1 of 2 orthologous groups present.

- AsnB, Asparagine synthetase B (glutamine-hydrolyzing) (COG0367; EC 6.3.5.4): MRUB_RS01780 (WP_013012649.1, 611 aa), MRUB_RS01790 (WP_013012651.1, 636 aa)
  L-aspartate + L-glutamine + ATP + H2O = L-asparagine + L-glutamate + AMP + diphosphate + H(+)
Not found in this genome: AsnA (COG2502)
